Fatty acid biosynthesis in Thielavia terrestris (strain ATCC 38088 / NRRL 8126)
Subsystem of Path2Models BMID000000142304, a genome-scale metabolic model of Thielavia terrestris (strain ATCC 38088 / NRRL 8126). It holds 45 reactions and 17 genes.
The model assigns no subsystems; reactions are grouped by the KEGG pathway of their KEGG reaction, so a group may be only a fragment of its pathway. Arrows are two-way because the pipeline did not curate directions.

- H(+) + 3-Oxostearoyl-[acp] + NADPH <-> 3-Hydroxyoctadecanoyl-[acp] + NADP(+) in the intracellular. R07763 (EC 1.1.1.100), encoded by THITE_2082061 or THITE_2130018 or THITE_2145571 or THITE_2114503.
- H2O + (2E)-Octadecenoyl-[acp] <-> 3-Hydroxyoctadecanoyl-[acp] in the intracellular. R07764 (EC 4.2.1.134), encoded by THITE_2023698.
- H(+) + 3-oxopalmitoyl-[acyl-carrier protein] + NADPH <-> (3R)-3-Hydroxypalmitoyl-[acyl-carrier protein] + NADP(+) in the intracellular. (3R)-3-Hydroxypalmitoyl-[acyl-carrier-protein]:NADP+ oxidoreductase (EC 1.1.1.100, 2.3.1.85, 2.3.1.86), encoded by THITE_2082061 or THITE_2130018 or THITE_2145571 or THITE_2122453.
- H2O + trans-Hexadec-2-enoyl-[acp] <-> (3R)-3-Hydroxypalmitoyl-[acyl-carrier protein] in the intracellular. (3R)-3-Hydroxypalmitoyl-[acyl-carrier-protein] hydro-lyase (EC 2.3.1.85, 2.3.1.86, 4.2.1.59, 4.2.1.61), encoded by THITE_2122457.
- H(+) + 3-Oxotetradecanoyl-[acp] + NADPH <-> (3R)-3-Hydroxytetradecanoyl-[acyl-carrier protein] + NADP(+) in the intracellular. (3R)-3-Hydroxytetradecanoyl-[acyl-carrier-protein]:NADP+ oxidoreductase (EC 1.1.1.100, 2.3.1.85, 2.3.1.86), encoded by THITE_2082061 or THITE_2130018 or THITE_2145571 or THITE_2122453.
- H2O + trans-Tetradec-2-enoyl-[acp] <-> (3R)-3-Hydroxytetradecanoyl-[acyl-carrier protein] in the intracellular. (3R)-3-Hydroxypalmitoyl-[acyl-carrier-protein] hydro-lyase (EC 2.3.1.85, 2.3.1.86, 4.2.1.59, 4.2.1.61), encoded by THITE_2122457.
- H(+) + 3-Oxododecanoyl-[acp] + NADPH <-> (R)-3-Hydroxydodecanoyl-[acp] + NADP(+) in the intracellular. (3R)-3-Hydroxydodecanoyl-[acyl-carrier-protein]:NADP+ oxidoreductase (EC 1.1.1.100, 2.3.1.85, 2.3.1.86), encoded by THITE_2082061 or THITE_2130018 or THITE_2145571 or THITE_2122453.
- H2O + trans-Dodec-2-enoyl-[acp] <-> (R)-3-Hydroxydodecanoyl-[acp] in the intracellular. (3R)-3-Hydroxybutanoyl-[acyl-carrier-protein] hydro-lyase (EC 2.3.1.85, 2.3.1.86, 4.2.1.58, 4.2.1.59, 4.2.1.60, 4.2.1.61), encoded by THITE_2122457.
- H(+) + 3-Oxodecanoyl-[acp] + NADPH <-> (3R)-3-Hydroxydecanoyl-[acyl-carrier protein] + NADP(+) in the intracellular. (3R)-3-Hydroxydecanoyl-[acyl-carrier-protein]:NADP+ oxidoreductase (EC 1.1.1.100, 2.3.1.85, 2.3.1.86), encoded by THITE_2082061 or THITE_2130018 or THITE_2145571 or THITE_2122453.
- H2O + trans-Dec-2-enoyl-[acp] <-> (3R)-3-Hydroxydecanoyl-[acyl-carrier protein] in the intracellular. (3R)-3-Hydroxybutanoyl-[acyl-carrier-protein] hydro-lyase (EC 2.3.1.85, 2.3.1.86, 4.2.1.58, 4.2.1.59, 4.2.1.60, 4.2.1.61), encoded by THITE_2122457.
- H(+) + 3-Oxooctanoyl-[acp] + NADPH <-> (3R)-3-Hydroxyoctanoyl-[acyl-carrier protein] + NADP(+) in the intracellular. (3R)-3-Hydroxyoctanoyl-[acyl-carrier-protein]:NADP+ oxidoreductase (EC 1.1.1.100, 2.3.1.85, 2.3.1.86), encoded by THITE_2082061 or THITE_2130018 or THITE_2145571 or THITE_2122453.
- H2O + trans-Oct-2-enoyl-[acp] <-> (3R)-3-Hydroxyoctanoyl-[acyl-carrier protein] in the intracellular. (3R)-3-Hydroxybutanoyl-[acyl-carrier-protein] hydro-lyase (EC 2.3.1.85, 2.3.1.86, 4.2.1.58, 4.2.1.59, 4.2.1.61), encoded by THITE_2122457.
- H(+) + 3-Oxohexanoyl-[acp] + NADPH <-> (R)-3-Hydroxyhexanoyl-[acp] + NADP(+) in the intracellular. (3R)-3-Hydroxyhexanoyl-[acyl-carrier-protein]:NADP+ oxidoreductase (EC 1.1.1.100, 2.3.1.85, 2.3.1.86), encoded by THITE_2082061 or THITE_2130018 or THITE_2145571 or THITE_2122453.
- H2O + trans-Hex-2-enoyl-[acp] <-> (R)-3-Hydroxyhexanoyl-[acp] in the intracellular. (3R)-3-Hydroxybutanoyl-[acyl-carrier-protein] hydro-lyase (EC 2.3.1.85, 2.3.1.86, 4.2.1.58, 4.2.1.59), encoded by THITE_2122457.
- H(+) + acetoacetyl-[acyl-carrier protein] + NADPH <-> NADP(+) + (3R)-3-Hydroxybutanoyl-[acyl-carrier protein] in the intracellular. (3R)-3-Hydroxybutanoyl-[acyl-carrier protein]:NADP+ oxidoreductase (EC 1.1.1.100, 2.3.1.85, 2.3.1.86), encoded by THITE_2082061 or THITE_2130018 or THITE_2145571 or THITE_2122453.
- H2O + But-2-enoyl-[acyl-carrier protein] <-> (3R)-3-Hydroxybutanoyl-[acyl-carrier protein] in the intracellular. (3R)-3-Hydroxybutanoyl-[acyl-carrier-protein] hydro-lyase (EC 4.2.1.58, 4.2.1.59), encoded by THITE_2122457.
- H(+) + trans-Hexadec-2-enoyl-[acp] + NADPH <-> NADP(+) + palmitoyl-[acyl-carrier protein] in the intracellular. Hexadecanoyl-[acyl-carrier protein:malonyl-CoA C-acyltransferase(decarboxylating, oxoacyl- and enoyl-reducing and thioester-hydrolysing) (EC 1.3.1.10, 2.3.1.85), encoded by THITE_2122457.
- CO(2) + 3-Oxostearoyl-[acp] + holo-[acyl-carrier protein] <-> carboxyacetyl-[acyl-carrier protein] + palmitoyl-[acyl-carrier protein] in the intracellular. R07762 (EC 2.3.1.179, 2.3.1.199, 2.3.1.41), encoded by THITE_2119781 or THITE_69856.
- H(+) + NADH(2-) + trans-Hexadec-2-enoyl-[acp] <-> NAD(+) + palmitoyl-[acyl-carrier protein] in the intracellular. Hexadecanoyl-[acyl-carrier protein]:malonyl-CoA C-acyltransferase(decarboxylating, oxoacyl- and enoyl-reducing) (EC 1.3.1.9, 2.3.1.86), encoded by THITE_2122457.
- H2O + palmitoyl-[acyl-carrier protein] <-> H(+) + palmitate + holo-[acyl-carrier protein] in the intracellular. Oleoyl-[acyl-carrier protein] hydrolase (EC 2.3.1.85, 3.1.2.14), encoded by THITE_2122457.
- CO(2) + 3-oxopalmitoyl-[acyl-carrier protein] + holo-[acyl-carrier protein] <-> carboxyacetyl-[acyl-carrier protein] + myristoyl-[acyl-carrier protein] in the intracellular. Tetradecanoyl-[acyl-carrier protein]:malonyl-[acyl-carrier-protein] C-acyltransferase (decarboxylating) (EC 2.3.1.179, 2.3.1.180, 2.3.1.41, 2.3.1.85, 2.3.1.86), encoded by THITE_2119781 or THITE_2122453.
- CO(2) + 3-Oxotetradecanoyl-[acp] + holo-[acyl-carrier protein] <-> carboxyacetyl-[acyl-carrier protein] + a dodecanoyl-[acp] in the intracellular. dodecanoyl-[acyl-carrier-protein]:malonyl-[acyl-carrier-protein] C-acyltransferase (decarboxylating) (EC 2.3.1.179, 2.3.1.180, 2.3.1.41, 2.3.1.85, 2.3.1.86), encoded by THITE_2119781 or THITE_2122453.
- H(+) + NADH(2-) + trans-Dodec-2-enoyl-[acp] <-> a dodecanoyl-[acp] + NAD(+) in the intracellular. Dodecanoyl-[acyl-carrier protein]:malonyl-CoA C-acyltransferase(decarboxylating, oxoacyl- and enoyl-reducing) (EC 1.3.1.9, 2.3.1.86), encoded by THITE_2122457.
- H(+) + trans-Dodec-2-enoyl-[acp] + NADPH <-> NADP(+) + a dodecanoyl-[acp] in the intracellular. Dodecanoyl-[acyl-carrier protein]: malonyl-CoA C-acyltransferase(decarboxylating, oxoacyl- and enoyl-reducing and thioester-hydrolysing) (EC 1.3.1.10, 2.3.1.85), encoded by THITE_2122457.
- H(+) + trans-Tetradec-2-enoyl-[acp] + NADPH <-> NADP(+) + myristoyl-[acyl-carrier protein] in the intracellular. Tetradecanoyl-[acyl-carrier protein]:malonyl-CoA C-acyltransferase(decarboxylating, oxoacyl- and enoyl-reducing and thioester-hydrolysing) (EC 1.3.1.10, 2.3.1.85), encoded by THITE_2122457.
- H(+) + NADH(2-) + trans-Tetradec-2-enoyl-[acp] <-> myristoyl-[acyl-carrier protein] + NAD(+) in the intracellular. Tetradecanoyl-[acyl-carrier protein]:malonyl-CoA C-acyltransferase(decarboxylating, oxoacyl- and enoyl-reducing) (EC 1.3.1.9, 2.3.1.86), encoded by THITE_2122457.
- H(+) + NADH(2-) + trans-Dec-2-enoyl-[acp] <-> decanoyl-[acyl-carrier protein] + NAD(+) in the intracellular. Decanoyl-[acyl-carrier protein]:malonyl-CoA C-acyltransferase(decarboxylating, oxoacyl- and enoyl-reducing) (EC 1.3.1.9, 2.3.1.86), encoded by THITE_2122457.
- CO(2) + 3-Oxododecanoyl-[acp] + holo-[acyl-carrier protein] <-> decanoyl-[acyl-carrier protein] + carboxyacetyl-[acyl-carrier protein] in the intracellular. Decanoyl-[acyl-carrier protein]:malonyl-[acyl-carrier-protein] C-acyltransferase (decarboxylating) (EC 2.3.1.179, 2.3.1.180, 2.3.1.41, 2.3.1.85, 2.3.1.86), encoded by THITE_2119781 or THITE_2122453.
- H(+) + trans-Dec-2-enoyl-[acp] + NADPH <-> decanoyl-[acyl-carrier protein] + NADP(+) in the intracellular. Decanoyl-[acyl-carrier protein]:malonyl-CoA C-acyltransferase(decarboxylating, oxoacyl- and enoyl-reducing and thioester-hydrolysing) (EC 1.3.1.10, 2.3.1.85), encoded by THITE_2122457.
- H(+) + trans-Oct-2-enoyl-[acp] + NADPH <-> NADP(+) + octanoyl-[acyl-carrier protein] in the intracellular. Octanoyl-[acyl-carrier protein]:malonyl-CoA C-acyltransferase(decarboxylating, oxoacyl- and enoyl-reducing and thioester-hydrolysing) (EC 1.3.1.10, 2.3.1.85), encoded by THITE_2122457.
- H(+) + trans-Hex-2-enoyl-[acp] + NADPH <-> Hexanoyl-[acp] + NADP(+) in the intracellular. Hexanoyl-[acyl-carrier protein]:oxoacyl- and enoyl-reducing and thioester-hydrolysing) (EC 1.3.1.10, 2.3.1.85), encoded by THITE_2122457.
- CO(2) + 3-Oxooctanoyl-[acp] + holo-[acyl-carrier protein] <-> carboxyacetyl-[acyl-carrier protein] + Hexanoyl-[acp] in the intracellular. hexanoyl-[acyl-carrier protein]:malonyl-[acyl-carrier-protein] C-acyltransferase (decarboxylating) (EC 2.3.1.179, 2.3.1.180, 2.3.1.41, 2.3.1.85, 2.3.1.86), encoded by THITE_2119781 or THITE_2122453.
- H(+) + NADH(2-) + trans-Hex-2-enoyl-[acp] <-> Hexanoyl-[acp] + NAD(+) in the intracellular. Hexanoyl-[acyl-carrier protein]:malonyl-CoA C-acyltransferase(decarboxylating, oxoacyl- and enoyl-reducing) (EC 1.3.1.9, 2.3.1.86), encoded by THITE_2122457.
- H(+) + NADH(2-) + trans-Oct-2-enoyl-[acp] <-> NAD(+) + octanoyl-[acyl-carrier protein] in the intracellular. Octanoyl-[acyl-carrier protein]:malonyl-CoA C-acyltransferase(decarboxylating, oxoacyl- and enoyl-reducing) (EC 1.3.1.9, 2.3.1.86), encoded by THITE_2122457.
- H(+) + NADH(2-) + But-2-enoyl-[acyl-carrier protein] <-> Butyryl-[acp] + NAD(+) in the intracellular. Butyryl-[acyl-carrier protein]:malonyl-CoA C-acyltransferase(decarboxylating, oxoacyl- and enoyl-reducing) (EC 1.3.1.9, 2.3.1.86), encoded by THITE_2122457.
- CO(2) + 3-Oxohexanoyl-[acp] + holo-[acyl-carrier protein] <-> carboxyacetyl-[acyl-carrier protein] + Butyryl-[acp] in the intracellular. butyryl-[acyl-carrier protein]:malonyl-[acyl-carrier-protein] C-acyltransferase (decarboxylating) (EC 2.3.1.179, 2.3.1.180, 2.3.1.41, 2.3.1.85, 2.3.1.86), encoded by THITE_2119781 or THITE_2122453.
- H(+) + But-2-enoyl-[acyl-carrier protein] + NADPH <-> Butyryl-[acp] + NADP(+) in the intracellular. Butyryl-[acyl-carrier protein]:malonyl-CoA C-acyltransferase(decarboxylating, oxoacyl- and enoyl-reducing and thioester-hydrolysing) (EC 1.3.1.10), encoded by THITE_2122457.
- CO(2) + 3-Oxodecanoyl-[acp] + holo-[acyl-carrier protein] <-> carboxyacetyl-[acyl-carrier protein] + octanoyl-[acyl-carrier protein] in the intracellular. Octanoyl-[acyl-carrier protein]:malonyl-[acyl-carrier-protein] C-acyltransferase (decarboxylating) (EC 2.3.1.179, 2.3.1.180, 2.3.1.41, 2.3.1.85, 2.3.1.86), encoded by THITE_2119781 or THITE_2122453.
- acetyl-[acyl-carrier protein] + carboxyacetyl-[acyl-carrier protein] <-> acetoacetyl-[acyl-carrier protein] + CO(2) + holo-[acyl-carrier protein] in the intracellular. Acyl-[acyl-carrier-protein]:malonyl-[acyl-carrier-protein] C-acyltransferase (decarboxylating) (EC 2.3.1.179, 2.3.1.180, 2.3.1.41, 2.3.1.85, 2.3.1.86), encoded by THITE_2122453 or THITE_2119781.
- CoA + carboxyacetyl-[acyl-carrier protein] <-> malonyl-CoA(5-) + holo-[acyl-carrier protein] in the intracellular. Malonyl-CoA:[acyl-carrier-protein] S-malonyltransferase (EC 2.3.1.0, 2.3.1.39, 2.3.1.85, 2.3.1.86), encoded by THITE_2110824 or THITE_2122457.
- CoA + acetyl-[acyl-carrier protein] <-> acetyl-CoA(4-) + holo-[acyl-carrier protein] in the intracellular. acetyl-CoA:[acyl-carrier-protein] S-acetyltransferase (EC 2.3.1.179, 2.3.1.180, 2.3.1.38, 2.3.1.41, 2.3.1.85, 2.3.1.86), encoded by THITE_2122457.
- H(+) + malonyl-CoA(5-) + ADP + phosphate <-> acetyl-CoA(4-) + ATP + bicarbonate in the intracellular. Acetyl-CoA:carbon-dioxide ligase (ADP-forming) (EC 6.4.1.2), encoded by THITE_2118299.
- H(+) + NADH(2-) + (2E)-Octadecenoyl-[acp] <-> Octadecanoyl-[acyl-carrier protein] + NAD(+) in the intracellular. R07765 (EC 1.3.1.93), encoded by THITE_2123364.
- Oleoyl-[acyl-carrier protein] + 2 H2O + an oxidized electron acceptor <-> Octadecanoyl-[acyl-carrier protein] + AH2 + dioxygen in the intracellular. Acyl-[acyl-carrier-protein],hydrogen-donor:oxygen oxidoreductase (EC 1.14.19.2), encoded by THITE_125777.
- diphosphate(3-) + AMP + palmitoyl-CoA <-> palmitate + CoA + ATP in the intracellular. Palmitate:CoA ligase (AMP-forming) (EC 6.2.1.12, 6.2.1.3), encoded by THITE_2109696 or THITE_2115832 or THITE_2124471 or THITE_2077826.

Genes: THITE_2119781, THITE_69856, THITE_2082061, THITE_2130018, THITE_2145571, THITE_2114503, THITE_2122453, THITE_2122457, THITE_2110824, THITE_2109696, THITE_2115832, THITE_2124471, THITE_2077826, THITE_2118299, THITE_2023698, THITE_2123364, THITE_125777